Organism: Candidatus Riesia pediculicola USDA, genome GCF_000093065.1 (Gammaproteobacteria); 2 of 14 orthologous groups of one pathway present.

- GlnS, Glutamyl-tRNA synthetase (COG0008; EC 6.1.1.17): RIEPE_RS00945 (WP_013087752.1, 554 aa), RIEPE_RS02120 (WP_013087507.1, 470 aa)
- FldA, Protoporphyrinogen IX dehydrogenase (menaquionone) (COG0716; EC 1.3.5.3): RIEPE_RS00950 (WP_013087725.1, 176 aa)
Not found in this genome: HemA (COG0373), HemL (COG0001), HemB (COG0113), HemC (COG0181), HemD (COG1587), HemE (COG0407), HemF (COG0408), HemN (COG0635), HemY (COG1232), HemJ (COG1981), HemH (COG0276), CysG2 (COG1648)

Pathway or system: Heme biosynthesis.
